Target: RAP2C
Organism: Homo sapiens
Evidence: text mining, prediction, high-throughput screens or automatic expansion of pathway diagrams; not curated as such by hand
Identifier: Q9Y3L5
Protein name: Ras-related protein Rap-2c

Text-mined or predicted regulation:
Transcription factors without a cited paper, each regulates transcription of RAP2C: CEBPA, EGR1, ESR1, FOXA1, GATA3, HNF4A, SOX2, STAT1, TFAP2C [PAZAR, DoRothEA confidence D]; CTCF, ETS1 [JASPAR, PAZAR, DoRothEA confidence C]